N(7)-methylguanine-tRNA biosynthesis in Alistipes communis

Class: tRNA modification. Proteins placed by automatic annotation (unreviewed entries).

Member: tRNA (guanine(46)-N(7))-methyltransferase (EC 2.1.1.33). Genes: trmB (A5CBH24_17380, A0A4Y1XM32)
  guanosine(46) in tRNA + S-adenosyl-L-methionine = N(7)-methylguanosine(46) in tRNA + S-adenosyl-L-homocysteine [RHEA:42708]
